Organism: Acetobacter syzygii. Proteins placed by automatic annotation (unreviewed entries).

Sub-pathway: (R)-lactate from methylglyoxal
Step 1 of 2: lactoylglutathione lyase (EC 4.4.1.5). Genes: B9K05_05990 (A0A270BQX2)
  (R)-S-lactoylglutathione = methylglyoxal + glutathione [RHEA:19069]
Step 2 of 2: hydroxyacylglutathione hydrolase (EC 3.1.2.6). Genes: gloB (B9K05_06495, A0A270BNU7)
  an S-(2-hydroxyacyl)glutathione + H2O = a 2-hydroxy carboxylate + glutathione + H(+) [RHEA:21864]

Pathway: methylglyoxal degradation (secondary metabolite metabolism) in Acetobacter syzygii.
